Organism: Lactuca sativa
Source: MapMan bin assignment (PLAZA 5.0)

Genes assigned to this bin (1):
- Lsat_1_v5_gn_3_69700

MapMan bin: DNA damage response > nucleotide excision repair (NER) > multi-functional TFIIh complex > core module > subunit TFB4
Identifier: 14.6.3.2.6
Parent bin: DNA damage response > nucleotide excision repair (NER) > multi-functional TFIIh complex > core module
